C5-Branched dibasic acid metabolism - Nitratireductor kimnyeongensis
KEGG pathway nki00660
Organism: Nitratireductor kimnyeongensis (Prokaryotes > Bacteria > Alphaproteobacteria > Nitratireductor)
Derived from the reference map by orthology, which does not show that the pathway is active here.
Only part of this genome's gene assignments is listed here.
Class: Metabolism > Carbohydrate metabolism

## Isoleucine biosynthesis, pyruvate => 2-oxobutanoate (module M00535, partly present)
(1) Pyruvate => (R)-2-Methylmalate. Reaction R07399.
(2) (R)-2-Methylmalate <=> 2-Methylmaleate. (R)-2-Methylmalate <=> 2-Methylmaleate + H2O (R03896, EC 4.2.1.35). Catalysed by 3-isopropylmalate/(R)-2-methylmalate dehydratase large subunit: leuC (KW403_06895); 3-isopropylmalate/(R)-2-methylmalate dehydratase small subunit: leuD (KW403_08005).
(3) 2-Methylmaleate <=> D-erythro-3-Methylmalate. 2-Methylmaleate + H2O <=> D-erythro-3-Methylmalate (R03898, EC 4.2.1.35). Catalysed by 3-isopropylmalate/(R)-2-methylmalate dehydratase large subunit: leuC; 3-isopropylmalate/(R)-2-methylmalate dehydratase small subunit: leuD.
(4) D-erythro-3-Methylmalate <=> 2-Oxobutanoate. 2-Oxobutanoate + CO2 + NADH + H+ <=> D-erythro-3-Methylmalate + NAD+ (R00994, EC 1.1.1.85). Catalysed by 3-isopropylmalate dehydrogenase: leuB (KW403_08015).

## Further reactions
- Pyruvate => (S)-2-Acetolactate. (S)-2-Acetolactate + CO2 <=> 2 Pyruvate (R00226, EC 2.2.1.6). Catalysed by acetolactate synthase I/III small subunit: ilvN (KW403_01580).
- Itaconate <=> Itaconyl-CoA. ATP + Itaconate + CoA <=> ADP + Orthophosphate + Itaconyl-CoA (R02404, EC 6.2.1.5). Catalysed by succinyl-CoA synthetase alpha subunit: sucD (KW403_05705); succinyl-CoA synthetase beta subunit: sucC (KW403_05700).
